Fatty acid beta-oxidation in Neiella litorisoli

Class: Lipid metabolism. Proteins placed by automatic annotation (unreviewed entries).

Member: long-chain-acyl-CoA dehydrogenase (EC 1.3.8.8); medium-chain acyl-CoA dehydrogenase (EC 1.3.8.7). Genes: IC617_03930 (A0A8J6QHI1), IC617_17305 (A0A8J6UH42)
  a long-chain 2,3-saturated fatty acyl-CoA + oxidized [electron-transfer flavoprotein] + H(+) = a long-chain (2E)-enoyl-CoA + reduced [electron-transfer flavoprotein] [RHEA:17721]
  a medium-chain 2,3-saturated fatty acyl-CoA + oxidized [electron-transfer flavoprotein] + H(+) = a medium-chain (2E)-enoyl-CoA + reduced [electron-transfer flavoprotein] [RHEA:14477]
Member: acetyl-CoA C-acyltransferase (EC 2.3.1.16). Genes: fadA (IC617_01935, A0A8J6QEM4), fadI (IC617_12500, A0A8J6UEZ7)
  an acyl-CoA + acetyl-CoA = a 3-oxoacyl-CoA + CoA [RHEA:21564]
Member: 3-hydroxyacyl-CoA dehydrogenase (EC 1.1.1.35). Genes: fadB (IC617_01940, A0A8J6R1S8), fadJ (IC617_12505, A0A8J6UM92)
  a (3S)-3-hydroxyacyl-CoA + NAD(+) = a 3-oxoacyl-CoA + NADH + H(+) [RHEA:22432]
